Pathway: Ribosome - Dasypus novemcinctus (nine-banded armadillo)
KEGG pathway dnm03010
Organism: Dasypus novemcinctus (nine-banded armadillo) (Eukaryotes > Animals > Mammals > other Eutheria)
Projected from a reference pathway through KEGG orthologs, so not all of it need apply to this organism.
Class: Genetic Information Processing > Translation

## Genes
- 111761488: large subunit 5S ribosomal RNA [K01981]
- 111758755: large subunit 5.8S ribosomal RNA [K01986]
- 111759101: 5.8S ribosomal RNA [K01986]
- 111759948: 5.8S ribosomal RNA [K01986]
- MRPL1 (101434764): large subunit ribosomal protein L1 [K02863]
- MRPL10 (101422492): large subunit ribosomal protein L10 [K02864]
- RPL10A (101417551): large subunit ribosomal protein L10Ae [K02865]
- 105747506: 60S ribosomal protein L10-like [K02866]
- MRPL11 (101447574): large subunit ribosomal protein L11 [K02867]
- RPL11 (101413546): large subunit ribosomal protein L11e [K02868]
- RPL12 (101433888): large subunit ribosomal protein L12e [K02870]
- MRPL13 (101436603): large subunit ribosomal protein L13 [K02871]
- RPL13A (101419008): large subunit ribosomal protein L13Ae [K02872]
- 101418631: large subunit ribosomal protein L13e [K02873]
- RPL13 (101441548): large subunit ribosomal protein L13e [K02873]
- MRPL14 (101439916): large subunit ribosomal protein L14 [K02874]
- RPL14 (101412987): 60S ribosomal protein L14 [K02875]
- 105745061: 60S ribosomal protein L14-like [K02875]
- MRPL15 (101441619): large subunit ribosomal protein L15 [K02876]
- 101426897: large subunit ribosomal protein L15e [K02877]
- RPL15 (101447948): large subunit ribosomal protein L15e [K02877]
- MRPL16 (101420955): large subunit ribosomal protein L16 [K02878]
- 101438380: large subunit ribosomal protein L17 [K02879]
- MRPL17 (101444180): large subunit ribosomal protein L17 [K02879]
- RPL17 (101414074): large subunit ribosomal protein L17e [K02880]
- MRPL18 (101430143): large subunit ribosomal protein L18 [K02881]
- RPL18A (101410850): large subunit ribosomal protein L18Ae [K02882]
- RPL18 (101445850): large subunit ribosomal protein L18e [K02883]
- MRPL19 (101436266): large subunit ribosomal protein L19 [K02884]
- RPL19 (101423697): large subunit ribosomal protein L19e [K02885]
- 101446894: large subunit ribosomal protein L19e [K02885]
- MRPL2 (101429423): large subunit ribosomal protein L2 [K02886]
- MRPL20 (101435368): large subunit ribosomal protein L20 [K02887]
- MRPL21 (101424072): large subunit ribosomal protein L21 [K02888]
- RPL21 (101417272): large subunit ribosomal protein L21e [K02889]
- 105747529: large subunit ribosomal protein L21e [K02889]
- MRPL22 (101431732): large subunit ribosomal protein L22 [K02890]
- RPL22 (101419744): large subunit ribosomal protein L22e [K02891]
- RPL22L1 (101429821): large subunit ribosomal protein L22e [K02891]
- RPL23 (101419442): large subunit ribosomal protein L23e [K02894]
- 101437018: large subunit ribosomal protein L23e [K02894]
- MRPL24 (101428767): large subunit ribosomal protein L24 [K02895]
- RPL24 (101419070): large subunit ribosomal protein L24e [K02896]
- RSL24D1 (101446923): large subunit ribosomal protein L24e [K02896]
- 105747441: large subunit ribosomal protein L24e [K02896]
- RPL26 (101424037): 60S ribosomal protein L26 [K02898]
- MRPL27 (101420106): large subunit ribosomal protein L27 [K02899]
- RPL27 (101431172): large subunit ribosomal protein L27e [K02901]
- MRPL28 (101418905): large subunit ribosomal protein L28 [K02902]
- RPL28 (101426372): large subunit ribosomal protein L28e [K02903]
- 101426422: large subunit ribosomal protein L28e [K02903]
- RPL29 (101411056): large subunit ribosomal protein L29e [K02905]
- MRPL3 (101411368): large subunit ribosomal protein L3 [K02906]
- MRPL30 (101426542): large subunit ribosomal protein L30 [K02907]
- RPL31 (101417670): large subunit ribosomal protein L31e [K02910]
- 105747105: large subunit ribosomal protein L31e [K02910]
- MRPL32 (101441655): large subunit ribosomal protein L32 [K02911]
- MRPL33 (101445407): large subunit ribosomal protein L33 [K02913]
- MRPL34 (101416019): large subunit ribosomal protein L34 [K02914]
- RPL34 (101427281): large subunit ribosomal protein L34e [K02915]
- MRPL35 (101428050): large subunit ribosomal protein L35 [K02916]
- 101432703: large subunit ribosomal protein L35 [K02916]
- RPL35A (101420419): large subunit ribosomal protein L35Ae [K02917]
- RPL35 (101416715): large subunit ribosomal protein L35e [K02918]
- MRPL36 (101412775): large subunit ribosomal protein L36 [K02919]
- RPL36 (101440340): large subunit ribosomal protein L36e [K02920]
- 101420727: 60S ribosomal protein L37a-like [K02921]
- 111764225: 60S ribosomal protein L37a-like [K02921]
- RPL37 (101410779): 60S ribosomal protein L37 [K02922]
- 101444648: 60S ribosomal protein L37 [K02922]
- RPL38 (101444666): large subunit ribosomal protein L38e [K02923]
- 101425633: 60S ribosomal protein L39 [K02924]
- RPL3 (101413669): large subunit ribosomal protein L3e [K02925]
- RPL3L (101447545): large subunit ribosomal protein L3e [K02925]
- MRPL4 (101427816): large subunit ribosomal protein L4 [K02926]
- 101430401: ubiquitin-large subunit ribosomal protein L40e [K02927]
- 101433896: ubiquitin-large subunit ribosomal protein L40e [K02927]
- 101434452: ubiquitin-large subunit ribosomal protein L40e [K02927]
- 101435506: ubiquitin-large subunit ribosomal protein L40e [K02927]
- 111759830: ubiquitin-large subunit ribosomal protein L40e [K02927]
- RPL36A (101426886): 60S ribosomal protein L36a [K02929]
- RPL36AL (101427978): 60S ribosomal protein L36a-like [K02929]
- RPL4 (101434401): large subunit ribosomal protein L4e [K02930]
- RPL5 (101417396): 60S ribosomal protein L5 isoform X1 [K02932]
- 101443295: 60S ribosomal protein L5 [K02932]
- RPL6 (101435500): large subunit ribosomal protein L6e [K02934]
- MRPL12 (101432774): large subunit ribosomal protein L7/L12 [K02935]
- RPL7A (101435359): large subunit ribosomal protein L7Ae [K02936]
- RPL7 (101419504): large subunit ribosomal protein L7e [K02937]
- RPL8 (101418406): large subunit ribosomal protein L8e [K02938]
- MRPL9 (101435823): large subunit ribosomal protein L9 [K02939]
- RPL9 (101442756): large subunit ribosomal protein L9e [K02940]
- RPLP0 (101437597): large subunit ribosomal protein LP0 [K02941]
- RPLP1 (101442399): large subunit ribosomal protein LP1 [K02942]
- 105747597: large subunit ribosomal protein LP1 [K02942]
- MRPS10 (101424793): small subunit ribosomal protein S10 [K02946]
- RPS10 (101433227): small subunit ribosomal protein S10e [K02947]
- MRPS11 (101412680): small subunit ribosomal protein S11 [K02948]
- 101417237: small subunit ribosomal protein S11e [K02949]
- RPS11 (101418113): small subunit ribosomal protein S11e [K02949]
- MRPS12 (101426151): small subunit ribosomal protein S12 [K02950]
- RPS12 (101429264): small subunit ribosomal protein S12e [K02951]
- 105745609: small subunit ribosomal protein S12e [K02951]
- RPS13 (101433698): small subunit ribosomal protein S13e [K02953]
- MRPS14 (101416338): small subunit ribosomal protein S14 [K02954]
- 101421550: small subunit ribosomal protein S14e [K02955]
- RPS14 (101446033): small subunit ribosomal protein S14e [K02955]
- MRPS15 (101436955): small subunit ribosomal protein S15 [K02956]
- RPS15 (101444591): small subunit ribosomal protein S15e [K02958]
- MRPS16 (101439837): small subunit ribosomal protein S16 [K02959]
- 101416918: small subunit ribosomal protein S16e [K02960]
- RPS16 (101430410): small subunit ribosomal protein S16e [K02960]
- MRPS17 (101432535): small subunit ribosomal protein S17 [K02961]
- RPS17 (101447515): small subunit ribosomal protein S17e [K02962]
- MRPS18A (101442146): small subunit ribosomal protein S18 [K02963]
- MRPS18C (101445140): small subunit ribosomal protein S18 [K02963]
- RPS18 (101411791): small subunit ribosomal protein S18e [K02964]
- RPS19 (101425966): small subunit ribosomal protein S19e [K02966]
- MRPS2 (101416049): small subunit ribosomal protein S2 [K02967]
- RPS20 (101431160): small subunit ribosomal protein S20e [K02969]
- MRPS21 (101414668): small subunit ribosomal protein S21 [K02970]
- RPS21 (101423126): small subunit ribosomal protein S21e [K02971]
- 111766452: small subunit ribosomal protein S21e [K02971]
- RPS23 (101413269): small subunit ribosomal protein S23e [K02973]
- 101435417: small subunit ribosomal protein S23e [K02973]
- 111764003: 40S ribosomal protein S26-like [K02976]
- 101429945: ubiquitin-small subunit ribosomal protein S27Ae [K02977]
- RPS27A (101434303): ubiquitin-40S ribosomal protein S27a [K02977]
- RPS27L (101431908): 40S ribosomal protein S27-like [K02978]
- 105746627: 40S ribosomal protein S27-like [K02978]
- RPS28 (105745781): small subunit ribosomal protein S28e [K02979]
- RPS2 (101445769): small subunit ribosomal protein S2e [K02981]
- FAU (101444432): small subunit ribosomal protein S30e [K02983]
- RPS3A (101438522): small subunit ribosomal protein S3Ae [K02984]
- 101416384: small subunit ribosomal protein S3e [K02985]
- RPS3 (101430017): small subunit ribosomal protein S3e [K02985]
- MRPS5 (101445926): small subunit ribosomal protein S5 [K02988]
- RPS5 (101440478): small subunit ribosomal protein S5e [K02989]
- RPS6 (101442966): 40S ribosomal protein S6 [K02991]
- MRPS7 (101416163): small subunit ribosomal protein S7 [K02992]
- RPS7 (101438327): small subunit ribosomal protein S7e [K02993]
- RPS8 (101427436): small subunit ribosomal protein S8e [K02995]
- MRPS9 (101434969): small subunit ribosomal protein S9 [K02996]
- RPS9 (101440841): small subunit ribosomal protein S9e [K02997]
- RPSA (101411353): small subunit ribosomal protein SAe [K02998]
- RACK1 (101439644): guanine nucleotide-binding protein subunit beta-2-like 1 protein [K14753]
- MRPL58 (101446834): peptidyl-tRNA hydrolase ICT1 (large subunit ribosomal protein L58) [K15033; EC 3.1.1.29]
- MRPS18B (101422354): small subunit ribosomal protein S18b, mitochondrial [K16174]
- AURKAIP1 (101437905): aurora kinase A-interacting protein [K16830]
- MRPS22 (101438472): small subunit ribosomal protein S22 [K17401]
- MRPS23 (101445784): small subunit ribosomal protein S23 [K17402]
- MRPS24 (101443481): small subunit ribosomal protein S24 [K17403]
- MRPS25 (101447491): small subunit ribosomal protein S25 [K17404]
- MRPS26 (101428976): small subunit ribosomal protein S26 [K17405]
- MRPS27 (101415425): small subunit ribosomal protein S27 [K17406]
- MRPS28 (101436315): small subunit ribosomal protein S28 [K17407]
- DAP3 (101430856): small subunit ribosomal protein S29 [K17408]
- MRPS30 (101433170): small subunit ribosomal protein S30 [K17409]
- MRPS31 (101420904): small subunit ribosomal protein S31 [K17410]
- MRPS33 (101412417): small subunit ribosomal protein S33 [K17411]
- MRPS34 (101413333): small subunit ribosomal protein S34 [K17412]
- MRPS35 (101411822): small subunit ribosomal protein S35 [K17413]
- KGD4 (101438479): small subunit ribosomal protein S36 [K17414]
- MRPL37 (101428790): large subunit ribosomal protein L37 [K17418]
- MRPL38 (101418378): large subunit ribosomal protein L38 [K17419]
- MRPL39 (101417810): large subunit ribosomal protein L39 [K17420]
- MRPL41 (101439038): large subunit ribosomal protein L41 [K17422]
- MRPL42 (101442060): large subunit ribosomal protein L42 [K17423]
- 111763262: large subunit ribosomal protein L42 [K17423]
- MRPL43 (101444551): large subunit ribosomal protein L43 [K17424]
- MRPL44 (101422835): large subunit ribosomal protein L44 [K17425; EC 3.1.26.-]
- MRPL46 (101446850): large subunit ribosomal protein L46 [K17427]
- MRPL47 (101439876): large subunit ribosomal protein L47 [K17428]
- MRPL48 (101412835): large subunit ribosomal protein L48 [K17429]
- MRPL49 (101445628): large subunit ribosomal protein L49 [K17430]
- MRPL50 (101446185): large subunit ribosomal protein L50 [K17431]
- MRPL51 (101425562): large subunit ribosomal protein L51 [K17432]
- MRPL52 (101420488): large subunit ribosomal protein L52 [K17433]
- MRPL54 (101414105): large subunit ribosomal protein L54 [K17435]
- MRPL55 (101445088): large subunit ribosomal protein L55 [K17436]
- PTCD3 (101430417): pentatricopeptide repeat domain-containing protein 3 (small subunit ribosomal protein S39) [K17659]
- KEF50_r02 (64985207): mitochondrial 12S ribosomal RNA [K26191]
- KEF50_r01 (64985209): mitochondrial 16S ribosomal RNA [K26192]
